Protein lipoylation via endogenous pathway in Celeribacter marinus

Class: Protein modification. Proteins placed by automatic annotation (unreviewed entries).

Sub-pathway: protein N(6)-(lipoyl)lysine from octanoyl-[acyl-carrier-protein]
Step 1 of 2: lipoyl(octanoyl) transferase (EC 2.3.1.181). Genes: lipB (IMCC12053_784, A0A0N9ZG33)
  octanoyl-[ACP] + L-lysyl-[protein] = N(6)-octanoyl-L-lysyl-[protein] + holo-[ACP] + H(+) [RHEA:17665]
Step 2 of 2: lipoyl synthase (EC 2.8.1.8). Genes: lipA (IMCC12053_606, A0A0N9ZE16)
  [[Fe-S] cluster scaffold protein carrying a second [4Fe-4S](2+) cluster] + N(6)-octanoyl-L-lysyl-[protein] + 2 oxidized [2Fe-2S]-[ferredoxin] + 2 S-adenosyl-L-methionine + 4 H(+) = [[Fe-S] cluster scaffold protein] + N(6)-[(R)-dihydrolipoyl]-L-lysyl-[protein] + 4 Fe(3+) + 2 hydrogen sulfide + 2 5'-deoxyadenosine + 2 L-methionine + 2 reduced [2Fe-2S]-[ferredoxin] [RHEA:16585]
